A KEGG organism pathway
Organism: Thiothrix lacustris (Prokaryotes > Bacteria > other Gammaproteobacteria > Thiothrix)
Genes are placed on KEGG's reference pathway by orthology. The organism may not use every step.

[Interactions and regulation (reference wiring, genes placed by orthology)]
* C18G peptide activates RCF98_14440 [phoQ].
* RCF98_14440 [phoQ] activates RCF98_14445 [phoP].
* RCF98_14445 [phoP] induces expression of RCF98_09595 [arnE] and RCF98_09600 [arnF].
* RCF98_13710 [cpxR] induces expression of RCF98_10010 [amiABC], RCF98_00115 [degP]/RCF98_06090 [degP]/RCF98_14490 [degP] and RCF98_06115 [dsbA].
* RCF98_00030 [acrA] group (RCF98_00030 [acrA], RCF98_00240 [acrA], RCF98_11675 [acrA], RCF98_15125 [acrA], RCF98_17035 [acrA]) binds RCF98_00235 [acrB] group (RCF98_00235 [acrB], RCF98_11680 [acrB], RCF98_15115 [acrB], RCF98_15120 [acrB], RCF98_17040 [acrB]).
* The complex of RCF98_00030 [acrA] group + RCF98_00235 [acrB] group binds RCF98_10595 [tolC].
* lpxA activates KDO2-lipid A.

[Genes]
* RCF98_14440: ATP-binding protein [K07637; EC 2.7.13.3]
* RCF98_14445: response regulator transcription factor [K07660]
* RCF98_09595: 4-amino-4-deoxy-L-arabinose-phospho-UDP flippase [K12962]
* RCF98_09600: hypothetical protein [K12963]
* RCF98_13710: response regulator transcription factor [K07662]
* RCF98_10010: N-acetylmuramoyl-L-alanine amidase [K01448; EC 3.5.1.28]
* RCF98_00115: DegQ family serine endoprotease [K04771; EC 3.4.21.107]
* RCF98_06090: Do family serine endopeptidase [K04771; EC 3.4.21.107]
* RCF98_14490: Do family serine endopeptidase [K04771; EC 3.4.21.107]
* RCF98_06115: thiol:disulfide interchange protein DsbA/DsbL [K03673; EC 1.8.4.15]
* RCF98_00030: efflux RND transporter periplasmic adaptor subunit [K03585]
* RCF98_00240: efflux RND transporter periplasmic adaptor subunit [K03585]
* RCF98_11675: efflux RND transporter periplasmic adaptor subunit [K03585]
* RCF98_15125: efflux RND transporter periplasmic adaptor subunit [K03585]
* RCF98_17035: efflux RND transporter periplasmic adaptor subunit [K03585]
* RCF98_00235: efflux RND transporter permease subunit [K18138]
* RCF98_11680: efflux RND transporter permease subunit [K18138]
* RCF98_15115: efflux RND transporter permease subunit [K18138]
* RCF98_15120: efflux RND transporter permease subunit [K18138]
* RCF98_17040: efflux RND transporter permease subunit [K18138]
* RCF98_10595: TolC family outer membrane protein [K12340]
* lpxA (RCF98_14065): acyl-ACP--UDP-N-acetylglucosamine O-acyltransferase [K00677; EC 2.3.1.129]

This pathway is Cationic antimicrobial peptide (CAMP) resistance - Thiothrix lacustris.
KEGG pathway tlc01503
Class: Human Diseases > Drug resistance: antimicrobial
